# Quorum sensing - Geobacillus icigianus
KEGG pathway gic02024
Organism: Geobacillus icigianus (Prokaryotes > Bacteria > Bacilli > Geobacillus)
Derived from the reference map by orthology, which does not show that the pathway is active here.
Only part of this genome's gene assignments is listed here.
Class: Cellular Processes > Cellular community - prokaryotes

[Genes]
trpE (ACPVTF_11375): anthranilate synthase component I [K01657; EC 4.1.3.27]
secE (ACPVTF_00570): preprotein translocase subunit SecE [K03073]
secG (ACPVTF_15940): preprotein translocase subunit SecG [K03075]
secY (ACPVTF_00745): preprotein translocase subunit SecY [K03076]
ffh (ACPVTF_06750): signal recognition particle subunit SRP54 [K03106; EC 3.6.5.4]
ftsY (ACPVTF_06740): fused signal recognition particle receptor [K03110]
yajC (ACPVTF_13245): preprotein translocase subunit YajC [K03210]
spo0A (ACPVTF_12215): two-component system, response regulator, stage 0 sporulation protein A [K07699]
